Protein translocation > endoplasmic reticulum > co-translational insertion system > Sec61 subcomplex > subunit gamma
Elaeis guineensis, MapMan bin assignment (PLAZA 5.0)

Identifier: 23.3.1.3.3
Parent bin: Protein translocation > endoplasmic reticulum > co-translational insertion system > Sec61 subcomplex

Genes assigned to this bin (1):
- p5.00_sc00019_p0138
